A KEGG organism pathway
Organism: Rickettsia typhi B9991CWPP (Prokaryotes > Bacteria > Alphaproteobacteria > Rickettsia)
Projected from a reference pathway through KEGG orthologs, so not all of it need apply to this organism.

[Reactions]
L-Methionine => S-Adenosyl-L-methionine. Orthophosphate + Diphosphate + S-Adenosyl-L-methionine <=> ATP + L-Methionine + H2O (R00177, EC 2.5.1.6). Catalysed by S-adenosylmethionine synthetase: RTB9991CWPP_03675.
cis-beta-D-Glucosyl-2-hydroxycinnamate => cis-2-Hydroxycinnamate. cis-beta-D-Glucosyl-2-hydroxycinnamate + H2O <=> cis-2-Hydroxycinnamate + D-Glucose (R04998, EC 3.2.1.21). Catalysed by beta-glucosidase: RTB9991CWPP_03365.

This pathway is Biosynthesis of various plant secondary metabolites - Rickettsia typhi B9991CWPP.
KEGG pathway rtb00999
Class: Metabolism > Biosynthesis of other secondary metabolites
